One carbon pool by folate - Leishmania martiniquensis
KEGG pathway lmat00670
Organism: Leishmania martiniquensis (Eukaryotes > Protists > Euglenozoa > Kinetoplasts)
The steps and any description are KEGG's general ones. This genome's genes are matched to them by orthology.
Class: Metabolism > Metabolism of cofactors and vitamins

[C1-unit interconversion, eukaryotes (module M00141, complete in this genome)]
1. Tetrahydrofolate <=> 5,10-Methylenetetrahydrofolate. 5,10-Methylenetetrahydrofolate + Glycine + H2O <=> Tetrahydrofolate + L-Serine (R00945, EC 2.1.2.1). Catalysed by glycine hydroxymethyltransferase: LSCM1_03268 (92513326), LSCM1_04930 (92514924).
2. 5,10-Methylenetetrahydrofolate <=> 5,10-Methenyltetrahydrofolate. 5,10-Methylenetetrahydrofolate + NADP+ <=> 5,10-Methenyltetrahydrofolate + NADPH (R01220, EC 1.5.1.5). Catalysed by methylenetetrahydrofolate dehydrogenase (NADP+) / methenyltetrahydrofolate cyclohydrolase / formyltetrahydrofolate synthetase: LSCM1_03876 (92513921).
3. 5,10-Methenyltetrahydrofolate <=> 10-Formyltetrahydrofolate. 5,10-Methenyltetrahydrofolate + H2O <=> 10-Formyltetrahydrofolate + H+ (R01655, EC 3.5.4.9). Catalysed by methylenetetrahydrofolate dehydrogenase (NADP+) / methenyltetrahydrofolate cyclohydrolase / formyltetrahydrofolate synthetase: LSCM1_03876.
4. 10-Formyltetrahydrofolate <=> Tetrahydrofolate. Tetrahydrofolate + Formate + ATP <=> ADP + Orthophosphate + 10-Formyltetrahydrofolate (R00943, EC 6.3.4.3). Catalysed by methylenetetrahydrofolate dehydrogenase (NADP+) / methenyltetrahydrofolate cyclohydrolase / formyltetrahydrofolate synthetase: LSCM1_03876.

[Methionine degradation (module M00035, complete in this genome)]
1. L-Methionine => S-Adenosyl-L-methionine. Orthophosphate + Diphosphate + S-Adenosyl-L-methionine <=> ATP + L-Methionine + H2O (R00177, EC 2.5.1.6). Catalysed by S-adenosylmethionine synthetase: LSCM1_03979 (92514018).
2. S-Adenosyl-L-methionine => S-Adenosyl-L-homocysteine. S-Adenosyl-L-methionine + DNA cytosine <=> S-Adenosyl-L-homocysteine + 5-Methylcytosine in DNA (R04858, EC 2.1.1.37). Catalysed by DNA (cytosine-5)-methyltransferase 1: LSCM1_05324 (92515307).
3. S-Adenosyl-L-homocysteine => L-Homocysteine. S-Adenosyl-L-homocysteine + H2O <=> Adenosine + L-Homocysteine (R00192, EC 3.13.2.1). Catalysed by adenosylhomocysteinase: LSCM1_00420 (92510583).
4. L-Serine + L-Homocysteine => L-Cystathionine. L-Serine + L-Homocysteine <=> L-Cystathionine + H2O (R01290, EC 4.2.1.22). Catalysed by cystathionine beta-synthase: LSCM1_05503 (92515470).

[Further reactions]
* 5-Methyltetrahydrofolate <=> Tetrahydrofolate. 5-Methyltetrahydrofolate + L-Homocysteine <=> Tetrahydrofolate + L-Methionine (R00946, EC 2.1.1.13). Catalysed by 5-methyltetrahydrofolate--homocysteine methyltransferase: LSCM1_07265 (92517157).
* Tetrahydrofolate <=> 5,10-Methylenetetrahydrofolate. [Protein]-S8-aminomethyldihydrolipoyllysine + Tetrahydrofolate <=> Dihydrolipoylprotein + 5,10-Methylenetetrahydrofolate + Ammonia (R04125, EC 2.1.2.10). Catalysed by glycine cleavage system T protein (aminomethyltransferase): LSCM1_00409 (92510573).
* 5,10-Methylenetetrahydrofolate <=> Dihydrofolate. dUMP + 5,10-Methylenetetrahydrofolate <=> Dihydrofolate + dTMP (R02101, EC 2.1.1.45). Catalysed by dihydrofolate reductase / thymidylate synthase: LSCM1_07994 (92517853).
* Dihydrofolate <=> Tetrahydrofolate. Tetrahydrofolate + NAD+ <=> Dihydrofolate + NADH + H+ (R00936, EC 1.5.1.3). Catalysed by dihydrofolate reductase / thymidylate synthase: LSCM1_07994.
* Dihydrofolate <=> Tetrahydrofolate. Tetrahydrofolate + NADP+ <=> Dihydrofolate + NADPH + H+ (R00939, EC 1.5.1.3). Catalysed by dihydrofolate reductase / thymidylate synthase: LSCM1_07994.
* 5,10-Methenyltetrahydrofolate => Folinic acid. Folinic acid <=> 5,10-Methenyltetrahydrofolate + H2O (R02300, EC 2.1.2.10). Catalysed by glycine cleavage system T protein (aminomethyltransferase): LSCM1_00409.
* L-Homocysteine => L-Methionine. S-Methyl-L-methionine + L-Homocysteine <=> 2 L-Methionine (R11063, EC 2.1.1.10). Catalysed by homocysteine S-methyltransferase: LSCM1_00666 (92510820).
* Folate => Tetrahydrofolate. Tetrahydrofolate + 2 NAD+ <=> Folate + 2 NADH + 2 H+ (R00937, EC 1.5.1.3). Catalysed by dihydrofolate reductase / thymidylate synthase: LSCM1_07994.
* Folate => Tetrahydrofolate. Tetrahydrofolate + 2 NADP+ <=> Folate + 2 NADPH + 2 H+ (R00940, EC 1.5.1.3). Catalysed by dihydrofolate reductase / thymidylate synthase: LSCM1_07994.
* Folate <=> Dihydrofolate. Dihydrofolate + NAD+ <=> Folate + NADH + H+ (R02235, EC 1.5.1.3). Catalysed by dihydrofolate reductase / thymidylate synthase: LSCM1_07994.
* Folate <=> Dihydrofolate. Dihydrofolate + NADP+ <=> Folate + NADPH + H+ (R02236, EC 1.5.1.3). Catalysed by dihydrofolate reductase / thymidylate synthase: LSCM1_07994.

[Other genes on the map]
* LSCM1_04006 (92514044): glycine cleavage system P protein (glycine dehydrogenase) [K00281; EC 1.4.4.2]
* LSCM1_01574 (92511690): dihydrolipoyl dehydrogenase [K00382; EC 1.8.1.4]
* LSCM1_01993 (92512100): dihydrolipoyl dehydrogenase [K00382; EC 1.8.1.4]
* LSCM1_04471 (92514490): dihydrolipoyl dehydrogenase [K00382; EC 1.8.1.4]
* LSCM1_01235 (92511370): glycine cleavage system H protein [K02437]

[Modules complete in this genome]
* Methionine degradation (M00035)
* C1-unit interconversion, eukaryotes (M00141)
* Glycine cleavage system (M00621)
